# Polyketide sugar unit biosynthesis - Lentzea guizhouensis
KEGG pathway led00523
Organism: Lentzea guizhouensis (Prokaryotes > Bacteria > Actinomycetota > Lentzea)
The steps and any description are KEGG's general ones. This genome's genes are matched to them by orthology.
Class: Metabolism > Metabolism of terpenoids and polyketides

[dTDP-L-Rha biosynthesis, Glc-1P => dTDP-L-Rha (module M00793, partly present)]
1) D-Glucose 1-phosphate => dTDP-glucose. dTTP + D-Glucose 1-phosphate <=> Diphosphate + dTDP-glucose (R02328, EC 2.7.7.24). Catalysed by glucose-1-phosphate thymidylyltransferase: BBK82_02755, BBK82_17280.
2) dTDP-glucose => dTDP-4-oxo-6-deoxy-D-glucose. dTDP-glucose <=> dTDP-4-oxo-6-deoxy-D-glucose + H2O (R06513, EC 4.2.1.46). Catalysed by dTDP-glucose 4,6-dehydratase: BBK82_18580, BBK82_19110, BBK82_32835.
3) dTDP-4-oxo-6-deoxy-D-glucose => dTDP-4-dehydro-beta-L-rhamnose. Reaction R06514. No gene is listed for this step.
4) dTDP-4-dehydro-beta-L-rhamnose => dTDP-L-rhamnose. dTDP-L-rhamnose + NADP+ <=> dTDP-4-dehydro-beta-L-rhamnose + NADPH + H+ (R02777, EC 1.1.1.133). Catalysed by dTDP-4-dehydrorhamnose reductase: BBK82_19115.

[dTDP-L-megosamine biosynthesis (module M00800, partly present)]
1) dTDP-4-oxo-6-deoxy-D-glucose => dTDP-3,4-dioxo-2,6-dideoxy-D-glucose. dTDP-4-oxo-6-deoxy-D-glucose <=> dTDP-3,4-dioxo-2,6-dideoxy-D-glucose + H2O (R05518, EC 4.2.1.159). Catalysed by dTDP-4-dehydro-6-deoxy-alpha-D-glucopyranose 2,3-dehydratase: BBK82_43750.
2) dTDP-3,4-dioxo-2,6-dideoxy-D-glucose => dTDP-3-amino-2,3,6-trideoxy-4-keto-D-glucose. dTDP-3,4-dioxo-2,6-dideoxy-D-glucose + L-Glutamate <=> dTDP-3-amino-2,3,6-trideoxy-4-keto-D-glucose + 2-Oxoglutarate (R06631, EC 2.6.1.-). Catalysed by dTDP-3-amino-2,3,6-trideoxy-4-keto-D-glucose/dTDP-3-amino-3,4,6-trideoxy-alpha-D-glucose/dTDP-2,6-dideoxy-D-kanosamine transaminase: BBK82_43745.
3) dTDP-3-amino-2,3,6-trideoxy-4-keto-D-glucose => dTDP-3-N,N-dimethylamino-2,3,6-trideoxy-4-keto-D-glucose. Reaction R11045. No gene is listed for this step.
4) dTDP-3-N,N-dimethylamino-2,3,6-trideoxy-4-keto-D-glucose <=> dTDP-3-N,N-dimethylamino-4-oxo-2,3,6-trideoxy-L-allose (R11046, EC 5.1.3.-). Catalysed by 5-epimerase: BBK82_43755, BBK82_19555.
5) dTDP-3-N,N-dimethylamino-4-oxo-2,3,6-trideoxy-L-allose => dTDP-L-megosamine. Reaction R11047. No gene is listed for this step.

[Further reactions]
- dTDP-3-methyl-4-oxo-2,6-dideoxy-D-glucose <=> dTDP-3-methyl-4-oxo-2,6-dideoxy-L-allose (R08934, EC 5.1.3.-). Catalysed by 5-epimerase: BBK82_43755, BBK82_19555.
- dTDP-4-oxo-2,6-dideoxy-D-allose <=> dTDP-4-oxo-2,6-dideoxy-L-mannose (R06433, EC 5.1.3.-). Catalysed by 5-epimerase: BBK82_43755, BBK82_19555.
- dTDP-3-oxo-4,6-dideoxy-D-glucose => dTDP-3-amino-3,4,6-trideoxy-D-glucose. dTDP-3-oxo-4,6-dideoxy-D-glucose + L-Glutamate <=> dTDP-3-amino-3,4,6-trideoxy-D-glucose + 2-Oxoglutarate (R06426, EC 2.6.1.106). Catalysed by dTDP-3-amino-2,3,6-trideoxy-4-keto-D-glucose/dTDP-3-amino-3,4,6-trideoxy-alpha-D-glucose/dTDP-2,6-dideoxy-D-kanosamine transaminase: BBK82_43745.
- dTDP-3-oxo-2,6-dideoxy-D-glucose <=> dTDP-2,6-dideoxy-D-kanosamine (R08928). Catalysed by dTDP-3-amino-2,3,6-trideoxy-4-keto-D-glucose/dTDP-3-amino-3,4,6-trideoxy-alpha-D-glucose/dTDP-2,6-dideoxy-D-kanosamine transaminase: BBK82_43745.
